Pathway: Sphingolipid metabolism - Pseudoduganella umbonata
KEGG pathway mum00600
Organism: Pseudoduganella umbonata (Prokaryotes > Bacteria > Betaproteobacteria > Pseudoduganella)
Derived from the reference map by orthology, which does not show that the pathway is active here.
Class: Metabolism > Lipid metabolism

Reactions
Digalactosylceramide => Galactosylceramide. Digalactosylceramide + H2O <=> Galactosylceramide + D-Galactose (R04019, EC 3.2.1.22). Catalysed by alpha-galactosidase: FCL38_02070, FCL38_08330, FCL38_08350, FCL38_10810, FCL38_10845, FCL38_30525.
Sulfatide => Galactosylceramide. Sulfatide + H2O <=> Galactosylceramide + Sulfate (R04856, EC 3.1.6.1). Catalysed by arylsulfatase: FCL38_01965, FCL38_10275.
Glucosylceramide => N-Acylsphingosine. Glucosylceramide + H2O <=> D-Glucose + N-Acylsphingosine (R01498, EC 3.2.1.45). Catalysed by glucosylceramidase: FCL38_18205.
Lactosylceramide => Glucosylceramide. Lactosylceramide + H2O <=> Glucosylceramide + D-Galactose (R03355, EC 3.2.1.23). Catalysed by beta-galactosidase: FCL38_02075, FCL38_02205, FCL38_03375, FCL38_03410, FCL38_03915, FCL38_07095, FCL38_07220, FCL38_07370, FCL38_10390.
Gangliotriaosylceramide-II3 sulfate => Lactosylceramide sulfate. Gangliotriaosylceramide-II3 sulfate + H2O <=> Lactosylceramide sulfate + N-Acetyl-D-galactosamine (R12963, EC 3.2.1.52). Catalysed by hexosaminidase: FCL38_01695.
Globoside => alpha-D-Galactosyl-(1->4)-beta-D-galactosyl-(1->4)-beta-D-glucosyl-(1<->1)-ceramide. alpha-D-Galactosyl-(1->4)-beta-D-galactosyl-(1->4)-beta-D-glucosyl-(1<->1)-ceramide + N-Acetyl-D-galactosamine <=> Globoside + H2O (R04184, EC 3.2.1.52). Catalysed by hexosaminidase: FCL38_01695.
alpha-D-Galactosyl-(1->4)-beta-D-galactosyl-(1->4)-beta-D-glucosyl-(1<->1)-ceramide => Lactosylceramide. alpha-D-Galactosyl-(1->4)-beta-D-galactosyl-(1->4)-beta-D-glucosyl-(1<->1)-ceramide + H2O <=> D-Galactose + Lactosylceramide (R03618, EC 3.2.1.22). Catalysed by alpha-galactosidase: FCL38_02070, FCL38_08330, FCL38_08350, FCL38_10810, FCL38_10845, FCL38_30525.
N-Acetyl-D-galactosaminyl-(N-acetylneuraminyl)-D-galactosyl-D-glucosylceramide => GM3. N-Acetyl-D-galactosaminyl-(N-acetylneuraminyl)-D-galactosyl-D-glucosylceramide + H2O <=> GM3 + N-Acetyl-D-galactosamine (R04586, EC 3.2.1.52). Catalysed by hexosaminidase: FCL38_01695.
GA2 => Lactosylceramide. GA2 + H2O <=> Lactosylceramide + N-Acetyl-D-galactosamine (R03492, EC 3.2.1.52). Catalysed by hexosaminidase: FCL38_01695.
D-Glucosylsphingosine => Sphingosine. D-Glucosylsphingosine + H2O <=> D-Glucose + Sphingosine (R13178, EC 3.2.1.45). Catalysed by glucosylceramidase: FCL38_18205.

Other genes on the map
FCL38_29650: glycoside hydrolase family 27 protein
